Phosphatidylglycerol biosynthesis in Tatumella morbirosei

Class: Phospholipid metabolism. Proteins placed by automatic annotation (unreviewed entries).

Sub-pathway: phosphatidylglycerol from CDP-diacylglycerol
Step 1 of 2: CDP-diacylglycerol--glycerol-3-phosphate 1-phosphatidyltransferase (EC 2.7.8.5). Genes: pgsA (HA49_10140, A0A095TAU2)
  a CDP-1,2-diacyl-sn-glycerol + sn-glycerol 3-phosphate = a 1,2-diacyl-sn-glycero-3-phospho-(1'-sn-glycero-3'-phosphate) + CMP + H(+) [RHEA:12593]
Step 2 of 2: phosphatidylglycerophosphatase (EC 3.1.3.27). Genes: HA49_07950 (A0A095TES8)
  a 1,2-diacyl-sn-glycero-3-phospho-(1'-sn-glycero-3'-phosphate) + H2O = a 1,2-diacyl-sn-glycero-3-phospho-(1'-sn-glycerol) + phosphate [RHEA:33751]
